Organism: Davidia involucrata
Source: MapMan bin assignment (PLAZA 5.0)

Genes assigned to this bin (2):
- Dinv37857
- Dinv20419

MapMan bin: Amino acid metabolism > degradation > lysine > piperideine-6-carboxylate dehydrogenase
Identifier: 4.2.4.2
Parent bin: Amino acid metabolism > degradation > lysine
